Organism: Chelatococcus asaccharovorans. Proteins placed by automatic annotation (unreviewed entries).

Member: cytochrome-c oxidase (EC 7.1.1.9). Genes: C7450_108238 (A0A2V3U413), C7450_102306 (A0A2V3UEB6)
  4 Fe(II)-[cytochrome c] + O2 + 8 H(+)(in) = 4 Fe(III)-[cytochrome c] + 2 H2O + 4 H(+)(out) [RHEA:11436]
Other members. Genes: C7450_102303 (A0A2V3UEH6)

Pathway: oxidative phosphorylation (energy metabolism) in Chelatococcus asaccharovorans.
